# Quorum sensing - Herbiconiux sp. L3-i23
KEGG pathway heh02024
Organism: Herbiconiux sp. L3-i23 (Prokaryotes > Bacteria > Actinomycetota > Herbiconiux)
Genes are placed on KEGG's reference pathway by orthology. The organism may not use every step.
Class: Cellular Processes > Cellular community - prokaryotes

Interactions and regulation (reference wiring, genes placed by orthology):
* luxS is linked to R-THMF (relation type not given).

Genes:
* luxS (L3i23_05670): S-ribosylhomocysteine lyase [K07173; EC 4.4.1.21]
* trpE (L3i23_15400): anthranilate synthase component I [K01657; EC 4.1.3.27]
* L3i23_11640: phospho-2-dehydro-3-deoxyheptonate aldolase [K01626; EC 2.5.1.54]
* L3i23_16920: DNA-binding response regulator [K07667]
* L3i23_23560: ABC transporter substrate-binding protein [K02055]
* L3i23_23540: ABC transporter permease [K02053]
* L3i23_23550: ABC transporter permease [K02054]
* L3i23_23530: ABC transporter ATP-binding protein [K02052]
* L3i23_25990: amino acid ABC transporter substrate-binding protein [K01999]
* L3i23_13030: branched-chain amino acid ABC transporter permease [K01997]
* L3i23_13020: hypothetical protein [K01995]
* L3i23_25950: branched-chain amino acid ABC transporter permease [K01998]
* L3i23_25960: ABC transporter ATP-binding protein [K01995]
* livF (L3i23_13010): ABC transporter ATP-binding protein [K01996]
* L3i23_25970: ABC transporter ATP-binding protein [K01996]
* L3i23_11400: long-chain-fatty-acid--CoA ligase [K01897; EC 6.2.1.3]
* L3i23_11610: long-chain-fatty-acid--CoA ligase [K01897; EC 6.2.1.3]
* L3i23_16440: long-chain-fatty-acid--CoA ligase [K01897; EC 6.2.1.3]
* L3i23_03350: riboflavin biosynthesis protein RibD [K11752; EC 3.5.4.26, 1.1.1.193]
* L3i23_22840: ABC transporter substrate-binding protein [K15580]
* dppB (L3i23_22830): peptide ABC transporter [K15581]
* L3i23_22820: ABC transporter permease [K15582]
* L3i23_06420: ABC transporter ATP-binding protein [K15583]
* L3i23_22810: ABC transporter ATP-binding protein [K10823]
* L3i23_18070: peptide ABC transporter substrate-binding protein [K02035]
* L3i23_22950: peptide ABC transporter permease [K02035]
* L3i23_22160: peptide ABC transporter substrate-binding protein [K02035]
* L3i23_06400: peptide ABC transporter permease [K02033]
* L3i23_18060: peptide ABC transporter permease [K02033]
* L3i23_22170: peptide ABC transporter permease [K02033]
* L3i23_22940: peptide ABC transporter permease [K02033]
* dppC (L3i23_06410): cytochrome c550 [K02034]
* oppD (L3i23_18050): peptide ABC transporter permease [K02034]
* L3i23_22930: ABC transporter permease [K02034]
* L3i23_22180: peptide ABC transporter permease [K02034]
* L3i23_18030: hypothetical protein [K02031]
* L3i23_18040: ABC transporter ATP-binding protein [K02031]
* L3i23_22140: peptide ABC transporter ATP-binding protein [K02031]
* L3i23_22920: ABC transporter ATP-binding protein [K02031]
* L3i23_06430: peptide ABC transporter ATP-binding protein [K02032]
* L3i23_07370: hypothetical protein [K03217]
* L3i23_29820: membrane protein insertase YidC [K03217]
* secE (L3i23_01700): protein translocase subunit SecE [K03073]
* L3i23_15050: hypothetical protein [K03075]
* secY (L3i23_26390): protein translocase subunit SecY [K03076]
* secA (L3i23_04710): protein translocase subunit SecA [K03070; EC 7.4.2.8]
* L3i23_06670: hypothetical protein [K03110]
* L3i23_06720: hypothetical protein [K03106; EC 3.6.5.4]
